Organism: Setaria viridis
Source: MapMan bin assignment (PLAZA 5.0)

Component EAF7 (1):
LOC117850158

Methylation reader component MRG (1):
- LOC117846788 (protein MRG1)

MapMan bin: Chromatin organisation > post-translational histone modification > histone acetylation > NuA4 histone acetyltransferase complex > TINTIN module
Identifier: 12.3.1.1.3
Parent bin: Chromatin organisation > post-translational histone modification > histone acetylation > NuA4 histone acetyltransferase complex
Child terms with annotated genes: Chromatin organisation > post-translational histone modification > histone acetylation > NuA4 histone acetyltransferase complex > TINTIN module > component EAF7 (1); Chromatin organisation > post-translational histone modification > histone acetylation > NuA4 histone acetyltransferase complex > TINTIN module > methylation reader component MRG (1)
